Organism: Sphingomonas aerolata. Proteins placed by automatic annotation (unreviewed entries).

Member: tRNA (guanine(46)-N(7))-methyltransferase (EC 2.1.1.33). Genes: trmB (C8J24_1863, A0A2T4YQ50)
  guanosine(46) in tRNA + S-adenosyl-L-methionine = N(7)-methylguanosine(46) in tRNA + S-adenosyl-L-homocysteine [RHEA:42708]

Pathway: N(7)-methylguanine-tRNA biosynthesis (trna modification) in Sphingomonas aerolata.
